Heme O biosynthesis in Sandaracinobacter neustonicus

Class: Porphyrin-containing compound metabolism. Proteins placed by automatic annotation (unreviewed entries).

Sub-pathway: heme O from protoheme
Step 1 of 1: heme o synthase (EC 2.5.1.141). Genes: ctaB (FJQ54_00175, A0A501XWR2)
  heme b + (2E,6E)-farnesyl diphosphate + H2O = Fe(II)-heme o + diphosphate [RHEA:28070]
